Organism: Elsinoe australis. Proteins placed by automatic annotation (unreviewed entries).

Sub-pathway: (S)-malate from isocitrate
Step 2 of 2: malate synthase (EC 2.3.3.9). Genes: B9Z65_7431 (A0A2P7YC54)
  glyoxylate + acetyl-CoA + H2O = (S)-malate + CoA + H(+) [RHEA:18181]

Pathway: glyoxylate cycle (carbohydrate metabolism) in Elsinoe australis.
